O-Antigen nucleotide sugar biosynthesis - Roseomonas cutis
KEGG pathway rcd00541
Organism: Roseomonas cutis (Prokaryotes > Bacteria > Alphaproteobacteria > Roseomonas)
Derived from the reference map by orthology, which does not show that the pathway is active here.
Only part of this genome's gene assignments is listed here.
Class: Metabolism > Glycan biosynthesis and metabolism

Reactions:
  N-Acetyl-alpha-D-glucosamine 1-phosphate => UDP-N-acetyl-alpha-D-glucosamine. UTP + N-Acetyl-alpha-D-glucosamine 1-phosphate <=> Diphosphate + UDP-N-acetyl-alpha-D-glucosamine (R00416, EC 2.7.7.23). Catalysed by bifunctional UDP-N-acetylglucosamine pyrophosphorylase / glucosamine-1-phosphate N-acetyltransferase: glmU (LPC08_07470).
